Pyruvate oxidation in Desulfomarina profundi KT2

Genome GCF_019703855.1 (Thermodesulfobacteriota); 8 of 10 orthologous groups present.

- AcoB, Pyruvate/2-oxoglutarate/acetoin dehydrogenase complex, dehydrogenase (E1) component, beta subunit (COG0022; EC 1.2.4.1): LO777_RS06315 (WP_228856683.1, 333 aa), LO777_RS15230 (WP_228854713.1, 325 aa)
- AceF, Pyruvate/2-oxoglutarate dehydrogenase complex, dihydrolipoamide acyltransferase (E2) component (COG0508; EC 2.3.1.12): LO777_RS06320 (WP_228856684.1, 371 aa), LO777_RS15235 (WP_228854714.1, 412 aa)
- PorA, Pyruvate:ferredoxin oxidoreductase or related 2-oxoacid:ferredoxin oxidoreductase, alpha subunit (COG0674; EC 1.2.7.1): LO777_RS02020 (WP_228855913.1, 368 aa), LO777_RS03615 (WP_228856199.1, 1181 aa), LO777_RS11750 (WP_228854087.1, 397 aa), LO777_RS14515 (WP_228854596.1, 621 aa), LO777_RS19965 (WP_268907511.1, 70 aa), LO777_RS19970 (WP_268907552.1, 313 aa)
- PorB, Pyruvate:ferredoxin oxidoreductase or related 2-oxoacid:ferredoxin oxidoreductase, beta subunit (COG1013; EC 1.2.7.1): LO777_RS02025 (WP_228855914.1, 307 aa), LO777_RS03615 (WP_228856199.1, 1181 aa), LO777_RS04825 (WP_228856413.1, 440 aa), LO777_RS11755 (WP_228854088.1, 294 aa), LO777_RS14520 (WP_228854597.1, 350 aa), LO777_RS17230 (WP_228855074.1, 270 aa)
- PorG, Pyruvate:ferredoxin oxidoreductase or related 2-oxoacid:ferredoxin oxidoreductase, gamma subunit (COG1014; EC 1.2.7.1): LO777_RS02010 (WP_228855911.1, 276 aa), LO777_RS03615 (WP_228856199.1, 1181 aa), LO777_RS04825 (WP_228856413.1, 440 aa), LO777_RS11320 (WP_228854013.1, 194 aa), LO777_RS11740 (WP_228854085.1, 187 aa), LO777_RS14515 (WP_228854596.1, 621 aa), LO777_RS17235 (WP_228855075.1, 178 aa), LO777_RS18770 (WP_228855350.1, 196 aa)
- AcoA, TPP-dependent pyruvate or acetoin dehydrogenase subunit alpha (COG1071; EC 1.2.4.1): LO777_RS06310 (WP_228856682.1, 304 aa), LO777_RS15225 (WP_228854712.1, 367 aa)
- PorD, Pyruvate:ferredoxin oxidoreductase or related 2-oxoacid:ferredoxin oxidoreductase, delta subunit (COG1144; EC 1.2.7.1): LO777_RS02015 (WP_228855912.1, 491 aa), LO777_RS11745 (WP_228854086.1, 101 aa)
- PflD, Pyruvate-formate lyase (COG1882; EC 2.3.1.54): LO777_RS20255 (WP_268907473.1, 357 aa), LO777_RS20260 (WP_268907582.1, 220 aa), LO777_RS20265 (WP_268907583.1, 230 aa)
Not found in this genome: AceE (COG2609), PDC1 (COG3961)
